Organism: Halovibrio variabilis. Proteins placed by automatic annotation (unreviewed entries).

Sub-pathway: isopentenyl diphosphate from 1-deoxy-D-xylulose 5-phosphate
Step 1 of 6: 1-deoxy-D-xylulose-5-phosphate reductoisomerase (EC 1.1.1.267). Genes: dxr (HVA01_17570, A0A511UQ12)
  2-C-methyl-D-erythritol 4-phosphate + NADP(+) = 1-deoxy-D-xylulose 5-phosphate + NADPH + H(+) [RHEA:13717]
Step 2 of 6: 2-C-methyl-D-erythritol 4-phosphate cytidylyltransferase (EC 2.7.7.60). Genes: ispD (HVA01_09750, A0A511UL70)
  2-C-methyl-D-erythritol 4-phosphate + CTP + H(+) = 4-CDP-2-C-methyl-D-erythritol + diphosphate [RHEA:13429]
Step 3 of 6: 4-(cytidine 5'-diphospho)-2-C-methyl-D-erythritol kinase (EC 2.7.1.148). Genes: ispE (HVA01_08010, A0A511UKM8)
  4-CDP-2-C-methyl-D-erythritol + ATP = 4-CDP-2-C-methyl-D-erythritol 2-phosphate + ADP + H(+) [RHEA:18437]
Step 4 of 6: 2-C-methyl-D-erythritol 2,4-cyclodiphosphate synthase (EC 4.6.1.12). Genes: ispF (HVA01_09740, A0A511UNS6)
  4-CDP-2-C-methyl-D-erythritol 2-phosphate = 2-C-methyl-D-erythritol 2,4-cyclic diphosphate + CMP [RHEA:23864]
Step 5 of 6: (E)-4-hydroxy-3-methylbut-2-enyl-diphosphate synthase (flavodoxin) (EC 1.17.7.3). Genes: ispG (HVA01_16560, A0A511UN70)
  (2E)-4-hydroxy-3-methylbut-2-enyl diphosphate + oxidized [flavodoxin] + H2O + 2 H(+) = 2-C-methyl-D-erythritol 2,4-cyclic diphosphate + reduced [flavodoxin] [RHEA:43604]
Step 6 of 6: 4-hydroxy-3-methylbut-2-enyl diphosphate reductase (EC 1.17.7.4). Genes: ispH (HVA01_03720, A0A511UJG4)
  isopentenyl diphosphate + 2 oxidized [2Fe-2S]-[ferredoxin] + H2O = (2E)-4-hydroxy-3-methylbut-2-enyl diphosphate + 2 reduced [2Fe-2S]-[ferredoxin] + 2 H(+) [RHEA:24488]
  dimethylallyl diphosphate + 2 oxidized [2Fe-2S]-[ferredoxin] + H2O = (2E)-4-hydroxy-3-methylbut-2-enyl diphosphate + 2 reduced [2Fe-2S]-[ferredoxin] + 2 H(+) [RHEA:24825]

Pathway: isopentenyl diphosphate biosynthesis via DXP pathway (isoprenoid biosynthesis) in Halovibrio variabilis.
